UDP-alpha-D-xylose biosynthesis in Gonapodya prolifera JEL478

Class: Nucleotide-sugar biosynthesis. Proteins placed by automatic annotation (unreviewed entries).

Sub-pathway: UDP-alpha-D-xylose from UDP-alpha-D-glucuronate
Step 1 of 1: UDP-glucuronate decarboxylase (EC 4.1.1.35). Genes: M427DRAFT_100344 (A0A139A9Y4), M427DRAFT_108796 (A0A139ASA9)
  UDP-alpha-D-glucuronate + H(+) = UDP-alpha-D-xylose + CO2 [RHEA:23916]
